EMBL GEMs Clostridium taeniosporum 1 k: Amino acids and related molecules
Organism: Clostridium taeniosporum 1 k
6 reactions and 4 genes.
The model file names no subsystems; reactions are grouped by the subsystem or pathway that their identifiers have in BiGG, VMH, KEGG or MetaCyc, so a group may be only a fragment of its pathway.

1. Tetrahydrodipicolinate acetyltransferase (APATi), EC 2.3.1.-, 2.3.1.89
   Acetyl-CoA + H2O + 2,3,4,5-Tetrahydrodipicolinate → Coenzyme A + N Acetyl L 2 amino 6 oxopimelate  (cytosol)
   Genes: WP_069681087.1

2. Acetyl L L diaminopimelate aminotransferase (APTA1i)
   L-Glutamate + N Acetyl L 2 amino 6 oxopimelate → 2-Oxoglutarate + N6 Acetyl LL 2 6 diaminopimelate  (cytosol)
   Genes: WP_069680130.1

3. N6 acetyl LL 2 6 diaminoheptanedioate amidohydrolase (ADPDA)
   H2O + N6 Acetyl LL 2 6 diaminopimelate ⇌ LL-2,6-Diaminoheptanedioate + Acetate  (cytosol)

4. Ornithine carbamoyltransferase (OCBT_1), EC 2.1.3.3
   Carbamoyl phosphate + L Ornithine ⇌ L-Citrulline + H+ + Phosphate  (cytosol)
   Genes: WP_069678909.1

5. L methionine S oxide reductase  trdrd (METSR_S1), EC 1.8.4.13, 1.8.4.14
   Reduced thioredoxin + L Methionine S oxide → H2O + L-Methionine + Oxidized thioredoxin  (cytosol)
   Genes: WP_069679887.1

6. L methionine S oxide reductase  H2O2 (METSR_S2)
   Hydrogen peroxide + L-Methionine → H2O + L Methionine S oxide  (cytosol)
   Genes: WP_069679887.1

Genes: WP_069681087.1, WP_069680130.1, WP_069679887.1, WP_069678909.1